Glycerophospholipid metabolism in Heliophilum fasciatum

Class: Membrane lipid metabolism. Proteins placed by automatic annotation (unreviewed entries).

Member: glycerol-3-phosphate dehydrogenase [NAD(P)(+)] (EC 1.1.1.94); glycerol-3-phosphate dehydrogenase (NAD(+)) (EC 1.1.1.8). Genes: gpsA (EDD73_12028, A0A4R2RRV2)
  sn-glycerol 3-phosphate + NAD(+) = dihydroxyacetone phosphate + NADH + H(+) [RHEA:11092]
  sn-glycerol 3-phosphate + NADP(+) = dihydroxyacetone phosphate + NADPH + H(+) [RHEA:11096]
